Mycolic acid biosynthesis in Streptomyces glaucescens

Class: Lipid metabolism. Proteins placed by automatic annotation (unreviewed entries).

Member: enoyl-[acyl-carrier-protein] reductase (NADH) (EC 1.3.1.9). Genes: SGLAU_08040 (A0A089YVF4)
  a 2,3-saturated acyl-[ACP] + NAD(+) = a (2E)-enoyl-[ACP] + NADH + H(+) [RHEA:10240]
